MapMan bin: Protein homeostasis > protein quality control > mitochondrial Hsp70 chaperone system
Species: Oryza sativa Japonica Group
Database: MapMan bin assignment (MapMan store resource 541)
Identifier: 19.1.3
Parent bin: Protein homeostasis > protein quality control
Child terms with annotated genes: Protein homeostasis > protein quality control > mitochondrial Hsp70 chaperone system > chaperone (mtHsc70) (3); Protein homeostasis > protein quality control > mitochondrial Hsp70 chaperone system > co-chaperone (Hsp40) (2); Protein homeostasis > protein quality control > mitochondrial Hsp70 chaperone system > nucleotide exchange factor (MGE) (2)

Protein homeostasis > protein quality control > mitochondrial Hsp70 chaperone system > chaperone (mtHsc70) (3):
- LOC4330888 (heat shock 70 kDa protein, mitochondrial)
- LOC4331379 (heat shock 70 kDa protein, mitochondrial)
- LOC9270165 (heat shock 70 kDa protein, mitochondrial)

Protein homeostasis > protein quality control > mitochondrial Hsp70 chaperone system > co-chaperone (Hsp40) (2):
LOC4351608, LOC4339933

Protein homeostasis > protein quality control > mitochondrial Hsp70 chaperone system > nucleotide exchange factor (MGE) (2):
- LOC4345316 (grpE protein homolog 2, mitochondrial)
- LOC4346621 (grpE protein homolog 2, mitochondrial)
